A KEGG organism pathway
Organism: Malaciobacter halophilus (Prokaryotes > Bacteria > Campylobacterota > Malaciobacter)
Derived from the reference map by orthology, which does not show that the pathway is active here.

Interactions and regulation (reference wiring, genes placed by orthology)
- Key: -> activation, -| inhibition, => induced expression, =| repressed expression, --- binding, -+- dissociation, ..> indirect effect, -/- lost interaction, ... state change.
- AHALO_0863 [oxa] -| beta-Lactam antibiotics
- beta-Lactam antibiotics -| pbpA; mrdA; ftsI; the complex of AHALO_0740 [acrB]/AHALO_1194 [acrB] + AHALO_0739 [acrA]/AHALO_1193 [acrA] + AHALO_0467 [tolC] group (AHALO_0467 [tolC], AHALO_0723 [tolC], AHALO_0741 [tolC], AHALO_1192 [tolC], AHALO_1615 [tolC], AHALO_1807 [tolC], AHALO_2360 [tolC])

Genes
- AHALO_1040: glycosyl hydrolase, family 3 [K01207; EC 3.2.1.52]
- AHALO_0739: RND family efflux system, membrane fusion protein [K03585]
- AHALO_1193: RND family efflux system, membrane fusion protein [K03585]
- AHALO_0740: RND family efflux system, inner membrane transporter, AcrB family [K18138]
- AHALO_1194: RND family efflux system, inner membrane transporter, AcrB family [K18138]
- AHALO_0467: RND family efflux system, outer membrane channel protein, TolC family [K12340]
- AHALO_0723: RND family efflux system, outer membrane channel protein, TolC family [K12340]
- AHALO_0741: RND family efflux system, outer membrane channel protein, TolC family [K12340]
- AHALO_1192: RND family efflux system, outer membrane channel protein, TolC family [K12340]
- AHALO_1615: RND family efflux system, outer membrane channel protein, TolC family [K12340]
- AHALO_1807: RND family efflux system, outer membrane channel protein, TolC family [K12340]
- AHALO_2360: RND family efflux system, outer membrane channel protein, TolC family [K12340]
- pbpA (AHALO_2233): penicillin-binding protein 1A [K05366; EC 2.4.99.28, 3.4.16.4]
- mrdA (AHALO_1613): penicillin-binding protein 2 [K05515; EC 3.4.16.4]
- ftsI (AHALO_2243): cell division protein FtsI / penicillin-binding protein [K03587; EC 3.4.16.4]
- AHALO_0863: putative class D beta-lactamase [K17838; EC 3.5.2.6]

Name of this pathway: beta-Lactam resistance - Malaciobacter halophilus
KEGG pathway ahs01501
Class: Human Diseases > Drug resistance: antimicrobial
